Coenzyme A biosynthesis in Streptomyces pacificus

Class: Cofactor biosynthesis. Proteins placed by automatic annotation (unreviewed entries).

Sub-pathway: CoA from (R)-pantothenate
Step 1 of 5: pantothenate kinase (EC 2.7.1.33). Genes: coaA (SCWH03_23510, A0A6A0AT32), coaX (SCWH03_54620, A0A6A0B677)
  (R)-pantothenate + ATP = (R)-4'-phosphopantothenate + ADP + H(+) [RHEA:16373]
Step 3 of 5: phosphopantothenoylcysteine decarboxylase (EC 4.1.1.36); phosphopantothenate--cysteine ligase (CTP) (EC 6.3.2.5). Genes: coaBC (SCWH03_48120, A0A6A0B029)
  N-[(R)-4-phosphopantothenoyl]-L-cysteine + H(+) = (R)-4'-phosphopantetheine + CO2 [RHEA:16793]
  (R)-4'-phosphopantothenate + L-cysteine + CTP = N-[(R)-4-phosphopantothenoyl]-L-cysteine + CMP + diphosphate + H(+) [RHEA:19397]
Step 4 of 5: pantetheine-phosphate adenylyltransferase (EC 2.7.7.3). Genes: coaD (SCWH03_17250, A0A6A0AR88)
  (R)-4'-phosphopantetheine + ATP + H(+) = 3'-dephospho-CoA + diphosphate [RHEA:19801]
Step 5 of 5: dephospho-CoA kinase (EC 2.7.1.24). Genes: coaE (SCWH03_14240, A0A6A0AQD2)
  3'-dephospho-CoA + ATP = ADP + CoA + H(+) [RHEA:18245]
